# Tenm3
Organism: Mus musculus (translated from human by orthology)
Identifier: A0A1D5RM80

Regulation collected from pathway and interaction resources:
Ar (Androgen receptor) regulates transcription of Tenm3 [HTRIdb; PMID 20610535]
Foxp3 (Forkhead box protein P3) regulates transcription of Tenm3 [HTRIdb; PMID 20554955]
Binding partners, no direction known: Smad4 [HPRD, SPIKE; PMID 15231748]